Organism: Kalanchoe fedtschenkoi
Source: KfedtschenkoiCyc enzyme list, placed on PMN pathways by enzyme name (computationally predicted pathway/genome database)

Reaction steps:
1. prenyl diphosphate <=> 3-methylbut-3-en-1-yl diphosphate (EC 5.3.3.2)
   enzyme: isopentenyl-diphosphate Delta-isomerase, encoded by Kaladp0055s0452, Kaladp1222s0026, Kaladp0048s0713
2. prenyl diphosphate + 3-methylbut-3-en-1-yl diphosphate => geranyl diphosphate + diphosphate (EC 2.5.1.1)
   enzyme: geranyl diphosphate synthase, encoded by Kaladp0840s0029, Kaladp0073s0083, Kaladp0008s0810, Kaladp0068s0320, Kaladp0089s0126, Kaladp0089s0129
3. geranyl diphosphate + 3-methylbut-3-en-1-yl diphosphate => (2E,6E)-farnesyl diphosphate + diphosphate (EC 2.5.1.10)
   enzyme: farnesyl diphosphate synthase, encoded by Kaladp0073s0083, Kaladp0068s0320, Kaladp0089s0128, Kaladp0089s0126, Kaladp0089s0129
   follows step 1
4. (2E,6E)-farnesyl diphosphate + 3-methylbut-3-en-1-yl diphosphate => geranylgeranyl diphosphate + diphosphate (EC 2.5.1.29)
   enzyme: geranylgeranyl diphosphate synthase, encoded by Kaladp0008s0013, Kaladp0043s0002, Kaladp0016s0220, Kaladp0024s0893, Kaladp0093s0012, Kaladp0060s0105
5. H+ + pyruvate + D-glyceraldehyde 3-phosphate => 1-deoxy-D-xylulose 5-phosphate + CO2 (EC 2.2.1.7)
   enzyme: 1-deoxy-D-xylulose-5-phosphate synthase, encoded by Kaladp0076s0237, Kaladp0016s0396, Kaladp0081s0298, Kaladp0177s0004
6. 1-deoxy-D-xylulose 5-phosphate + NADPH + H+ => 2-C-methyl-D-erythritol 4-phosphate + NADP+ (EC 1.1.1.267)
   enzyme: 1-deoxy-D-xylulose 5-phosphate reductoisomerase, encoded by Kaladp0024s0045, Kaladp0674s0079
7. H+ + 2-C-methyl-D-erythritol 4-phosphate + CTP => 4-(cytidine 5'-diphospho)-2-C-methyl-D-erythritol + diphosphate (EC 2.7.7.60)
   enzyme: 2-C-methyl-D-erythritol 4-phosphate cytidylyltransferase, encoded by Kaladp0011s0056
8. 4-(cytidine 5'-diphospho)-2-C-methyl-D-erythritol + ATP => H+ + 2-phospho-4-(cytidine 5'-diphospho)-2-C-methyl-D-erythritol + ADP (EC 2.7.1.148)
   enzyme: 4-(cytidine 5'-diphospho)-2-C-methyl-D-erythritol kinase, encoded by Kaladp0029s0141
9. 2-phospho-4-(cytidine 5'-diphospho)-2-C-methyl-D-erythritol => 2-C-methyl-D-erythritol-2,4-cyclodiphosphate + CMP (EC 4.6.1.12)
   enzyme: 2-C-methyl-D-erythritol 2,4-cyclodiphosphate synthase, encoded by Kaladp0050s0165
10. 2-C-methyl-D-erythritol-2,4-cyclodiphosphate + a reduced flavodoxin => (E)-4-hydroxy-3-methylbut-2-en-1-yl diphosphate + an oxidized flavodoxin + H2O + H+ (EC 1.17.7.3)
   no enzyme is linked to this step in the database
11. (E)-4-hydroxy-3-methylbut-2-en-1-yl diphosphate + 2 reduced ferredoxin [iron-sulfur] cluster + 2 H+ => 3-methylbut-3-en-1-yl diphosphate + 2 oxidized ferredoxin [iron-sulfur] cluster + H2O (EC 1.17.7.4)
   enzyme: isopentenyl-diphosphate:NAD(P)+ oxidoreductase, encoded by Kaladp0018s0171, Kaladp0033s0232
12. (E)-4-hydroxy-3-methylbut-2-en-1-yl diphosphate + 2 reduced ferredoxin [iron-sulfur] cluster + 2 H+ => prenyl diphosphate + 2 oxidized ferredoxin [iron-sulfur] cluster + H2O (EC 1.17.7.4)
   enzyme: dimethylallyl-diphosphate:NAD(P)+ oxidoreductase, encoded by Kaladp0018s0171, Kaladp0033s0232
   follows step 10

Genes (27): Kaladp0055s0452, Kaladp1222s0026, Kaladp0048s0713, Kaladp0840s0029, Kaladp0073s0083, Kaladp0008s0810, Kaladp0068s0320, Kaladp0089s0126, Kaladp0089s0129, Kaladp0089s0128, Kaladp0008s0013, Kaladp0043s0002, Kaladp0016s0220, Kaladp0024s0893, Kaladp0093s0012, Kaladp0060s0105, Kaladp0076s0237, Kaladp0016s0396, Kaladp0081s0298, Kaladp0177s0004, Kaladp0024s0045, Kaladp0674s0079, Kaladp0011s0056, Kaladp0029s0141, Kaladp0050s0165, Kaladp0018s0171, Kaladp0033s0232

This is the pathway superpathway of geranylgeranyl diphosphate biosynthesis II (via MEP)

Identifier: PWY-5121
Synonyms: GGPP biosynthesis II (plastidic)
Pathway class: Diterpenoid Biosynthesis; Geranylgeranyl Diphosphate Biosynthesis
Sub-pathways: geranylgeranyl diphosphate biosynthesis; trans, trans-farnesyl diphosphate biosynthesis; methylerythritol phosphate pathway I
Evidence in the reference record: computational

Summary (from the reference record of this pathway):
Geranylgeranyl diphosphate (also known as geranylgeranyl pyrophosphate, or GGPP) is a crucial compound involved in the biosynthesis of a number of classes of metabolites and geranylgeranyl diphosphate is also used in posttranslational modifications of proteins (geranylgeranylation) which is important for membrane adhesion as well as the function of some proteins [PMID 11500541, 16183844]. In Arabidopsis, GGPP can be made in the cytosol, via mevalonate (shown in superpathway of geranylgeranyldiphosphate biosynthesis I (via mevalonate)) or in the plastid, via MEP, (depicted in this pathway). The GGPP made in these different locations has different fates. In plants, cytosolic GGPP is mainly used in the geranylgeranylation of proteins [PMID 12427975]. The GGPP synthesized in the plastids is an intermediate in the biosynthesis of essentail compounds such as chlorophylls, carotenoids, tocopherols, plastoquinones, and gibberellins [PMID 12427975], as well as a variety of secondary metabolites. GGPP may be synthesized from (2E,6E)-farnesyl diphosphate either by dedicated enzymes, such as the farnesyltranstransferase of Saccharomyces cerevisiae S288C, or by the action of polyprenyl transferases such as the solanesyl diphosphate synthase from Rhodobacter capsulatus or octaprenyl diphosphate synthase from Escherichia coli K12. It should be noted that the building blocks for (2E,6E)-farnesyl diphosphate are synthesized in different organisms by different pathways. While most eukaryotes and some bacteria use the mevalonate pathway I, most bacteria, as well as green algae utilize the methylerythritol phosphate pathway I (as described in the two superpathways superpathway of geranylgeranyldiphosphate biosynthesis I (via mevalonate) and superpathway of geranylgeranyl diphosphate biosynthesis II (via MEP)).
